# Coenzyme metabolism > tetrahydrofolate metabolism > bifunctional dihydropterin diphosphokinase and dihydropteroate synthase

Organism: Panicum hallii
Source: MapMan bin assignment (PLAZA 5.0)

Genes assigned to this bin (3):
- Pahal.5G392300
- Pahal.2G448300
- Pahal.2G448200

Identifier: 7.5.3
Parent bin: Coenzyme metabolism > tetrahydrofolate metabolism
